# Cnr1
Organism: Mus musculus (translated from human by orthology)
Identifier: P47746
Protein name: Cannabinoid receptor 1

Regulation collected from pathway and interaction resources:
Gnai2 (Guanine nucleotide-binding protein G(i) subunit alpha-2) acts on Cnr1 [CellTalkDB, EMBRACE, Fantom5, HINT, HPRD, Ramilowski2015, connectomeDB2020, iTALK; PMID 35637350, 11168387]
Met acts on Cnr1 [HPRD, PhosphoPoint; PMID 11894096]
Tcn2 (Transcobalamin-2) acts on Cnr1 [CellTalkDB, EMBRACE, Fantom5, STRING, iTALK; PMID 32196115]
Signalling regulators without a cited paper, each inhibits Cnr1: Cck [Wang]
Signalling regulators without a cited paper, each activates Cnr1: Was [Cui2007, Wang]
Foxo1 (Forkhead box protein O1) represses transcription of Cnr1 [ARACNe-GTEx, ExTRI, NTNU.Curated, TFactS, DoRothEA confidence A; PMID 15688035, 16690806]
Foxp3 (Forkhead box protein P3) regulates transcription of Cnr1 [HTRIdb; PMID 20554955]
Binding partners, no direction known: Adora2a [HINT, IntAct; PMID 17356572, 23296780, 28102227]; Cnr1 [BioGRID, HINT, IntAct; PMID 24091169, 20590567, 27984180, 28734930]